Organism: Lotus japonicus
Source: MapMan bin assignment (PLAZA 5.0)

Genes assigned to this bin (2):
- Lj3g0018638
- Lj4g0000070

MapMan bin: Chromatin organisation > DNA methylation > cytosine methylation reader activities > methylation reader (MBD10-11)
Identifier: 12.5.4.3
Parent bin: Chromatin organisation > DNA methylation > cytosine methylation reader activities
